XMP biosynthesis via salvage pathway in Bifidobacterium tibiigranuli

Class: Purine metabolism. Proteins placed by automatic annotation (unreviewed entries).

Sub-pathway: XMP from xanthine
Step 1 of 1: xanthine phosphoribosyltransferase (EC 2.4.2.22). Genes: xpt (DDE84_00715, A0A5N6SA15)
  XMP + diphosphate = xanthine + 5-phospho-alpha-D-ribose 1-diphosphate [RHEA:10800]
